Organism: Aspergillus thermomutatus. Proteins placed by automatic annotation (unreviewed entries).

Sub-pathway: acetyl-CoA from acetate
Step 1 of 2: acetate kinase (EC 2.7.2.1). Genes: CDV56_102958 (A0A397GCA0)
  acetate + ATP = acetyl phosphate + ADP [RHEA:11352]

Pathway: acetyl-CoA biosynthesis (metabolic intermediate biosynthesis) in Aspergillus thermomutatus.
